Organism: Arabidopsis thaliana
Source: MapMan bin assignment (PLAZA 5.0)

Genes assigned to this bin (1):
- TSL (Protein kinase superfamily protein)

MapMan bin: Protein modification > phosphorylation > protein kinase (TLK)
Identifier: 18.4.20
Parent bin: Protein modification > phosphorylation
